Organism: Danio rerio

Ligands in cell-cell communication lists:
pomca: listed by CellChatDB; MELANOCORTIN signalling; secreted signaling; KEGG: mmu04080
pomcb: listed by CellChatDB; MELANOCORTIN signalling; secreted signaling; KEGG: mmu04080

Receptor: mc5ra